A KEGG organism pathway
Organism: Trichlorobacter ammonificans (Prokaryotes > Bacteria > Thermodesulfobacteriota > Trichlorobacter)
The steps and any description are KEGG's general ones. This genome's genes are matched to them by orthology.

Genes
* rpoB (GEAMG1_0757): DNA-directed RNA polymerase subunit beta [K03043; EC 2.7.7.6]
* rpoC (GEAMG1_0758): RNA polymerase subunit beta' [K03046; EC 2.7.7.6]
* rpoA (GEAMG1_0793): RNA polymerase subunit alpha [K03040; EC 2.7.7.6]
* rpoZ (GEAMG1_1483): DNA-directed RNA polymerase subunit omega [K03060; EC 2.7.7.6]

Name of this pathway: RNA polymerase - Trichlorobacter ammonificans
KEGG pathway tamm03020
Class: Genetic Information Processing > Transcription
